A KEGG organism pathway
Organism: Candidatus Reidiella endopervernicosa (Prokaryotes > Bacteria > other Gammaproteobacteria > Reidiella)
Derived from the reference map by orthology, which does not show that the pathway is active here.

Reactions
- Phenylpyruvate <=> L-Phenylalanine. L-Phenylalanine + 2-Oxoglutarate <=> Phenylpyruvate + L-Glutamate (R00694, EC 2.6.1.1, 2.6.1.9). Catalysed by aspartate aminotransferase: HUE57_10510; histidinol-phosphate aminotransferase: HUE57_07640, HUE57_10450.
- Phenylpyruvate <=> 2-Hydroxy-3-phenylpropenoate (R01378, EC 5.3.2.1). Catalysed by phenylpyruvate tautomerase: HUE57_15620.
- D-Phenylalanine <=> Phenylpyruvate. D-Phenylalanine + 2-Oxoglutarate <=> Phenylpyruvate + D-Glutamate (R01582, EC 2.6.1.21). Catalysed by D-alanine transaminase: HUE57_06530.

This pathway is Phenylalanine metabolism - Candidatus Reidiella endopervernicosa.
KEGG pathway rev00360
Class: Metabolism > Amino acid metabolism
